Glycerophospholipid metabolism in Amycolatopsis australiensis

Class: Membrane lipid metabolism. Proteins placed by automatic annotation (unreviewed entries).

Member: glycerol-3-phosphate dehydrogenase [NAD(P)(+)] (EC 1.1.1.94); glycerol-3-phosphate dehydrogenase (NAD(+)) (EC 1.1.1.8). Genes: gpsA (SAMN04489730_8065, A0A1K1T4X6)
  sn-glycerol 3-phosphate + NAD(+) = dihydroxyacetone phosphate + NADH + H(+) [RHEA:11092]
  sn-glycerol 3-phosphate + NADP(+) = dihydroxyacetone phosphate + NADPH + H(+) [RHEA:11096]
